Organism: Rattus norvegicus (translated from human by orthology)
Evidence: text mining, prediction, high-throughput screens or automatic expansion of pathway diagrams; not curated as such by hand

Text-mined or predicted regulation:
- Transcription factors without a cited paper, each regulates transcription of [this gene product]: A0A8I5ZJF5 [JASPAR, ReMap, DoRothEA confidence C]; A0A8I5ZMQ8, A6KC47, Esr1, Ets1, Fos, Tfap2c [PAZAR, DoRothEA confidence D]; A6IBW0, Gtf2b, Taf1, Tal1, Tbp, Yy1 [ENCODE-proximal]; Arid2, Bcl11a, Cebpd, Foxp2, Hbp1, Irf2, Mbd1, Mxi1, Neurod1, Nrf1, Smad1, Smad5, Srebf2, Tfdp1, Zkscan1 [ReMap, DoRothEA confidence D]; Egr1 [PAZAR, ReMap, DoRothEA confidence B]; Spi1 [ARACNe-GTEx, PAZAR, DoRothEA confidence D]

Target: Oaz1
Identifier: F1M8D8